Protein biosynthesis > organelle machinery > mitochondrial ribosome biogenesis > large ribosomal subunit proteome > component bL31m
Solanum lycopersicum, MapMan bin assignment (MapMan store resource 539)

Identifier: 17.6.1.2.28
Parent bin: Protein biosynthesis > organelle machinery > mitochondrial ribosome biogenesis > large ribosomal subunit proteome

Genes assigned to this bin (2):
- Solyc01g009850
- Solyc11g068490
